One subsystem of EMBL GEMs Pseudoalteromonas luteoviolacea S4054249, a genome-scale metabolic model of Pseudoalteromonas luteoviolacea S4054249: 5 reactions and 2 genes.
The model file names no subsystems; reactions are grouped by the subsystem or pathway that their identifiers have in BiGG, VMH, KEGG or MetaCyc, so a group may be only a fragment of its pathway.

- ATP + Nicotinate D-ribonucleoside => ADP + H+ + Nicotinate D-ribonucleotide in the cytosol. Nicotinate D-ribonucleotide synthase (ATP) (EC 2.7.1.173), encoded by WP_046356226.1.
- H2O + Nicotinate D-ribonucleotide => Phosphate + Nicotinate D-ribonucleoside in the cytosol. 5'-nucleotidase (EC 3.1.3.5), no gene assigned.
- H2O + NMN => Phosphate + N Ribosylnicotinamide C11H15N2O5 in the cytosol. Nicotinamide ribonucleotide phosphohydrolase (EC 3.1.3.5), encoded by WP_046356226.1.
- Phosphate + N Ribosylnicotinamide C11H15N2O5 <=> H+ + Nicotinamide + Alpha-D-Ribose 1-phosphate in the cytosol. Purine nucleoside phosphorylase (EC 2.4.2.1), no gene assigned.
- H+ + Nicotinamide + 5-Phospho-alpha-D-ribose 1-diphosphate => NMN + Diphosphate in the cytosol. NMN synthetase (EC 2.4.2.12), encoded by WP_046354660.1.

Subsystem: NAD Metabolism